A KEGG organism pathway
Organism: Corynebacterium pseudokroppenstedtii (Prokaryotes > Bacteria > Actinomycetota > Corynebacterium)
Projected from a reference pathway through KEGG orthologs, so not all of it need apply to this organism.
Only part of this genome's gene assignments is listed here.

Reaction sequence 1 (genes listed for only part of it)
1. Ammonia => L-Glutamine. ATP + L-Glutamate + Ammonia <=> ADP + Orthophosphate + L-Glutamine (R00253, EC 6.3.1.2). Catalysed by glutamine synthetase: glnA (Q0N40_03775), glnA (Q0N40_03805).
2. L-Glutamine => Carbamoyl phosphate. 2 ATP + L-Glutamine + HCO3- + H2O <=> 2 ADP + Orthophosphate + L-Glutamate + Carbamoyl phosphate (R00575, EC 6.3.5.5). Catalysed by carbamoyl-phosphate synthase large subunit: carB (Q0N40_05270); carbamoyl-phosphate synthase small subunit: carA (Q0N40_05275).
3. Carbamoyl phosphate => L-Citrulline. Carbamoyl phosphate + L-Ornithine <=> Orthophosphate + L-Citrulline (R01398, EC 2.1.3.3). Catalysed by ornithine carbamoyltransferase: argF (Q0N40_04510).
4. L-Citrulline => N-(L-Arginino)succinate. Reaction R01954.
5. N-(L-Arginino)succinate => L-Arginine. N-(L-Arginino)succinate <=> Fumarate + L-Arginine (R01086, EC 4.3.2.1). Catalysed by argininosuccinate lyase: argH (Q0N40_04525).
6. L-Arginine => CO2 + Ammonia. Reaction R13308.

Further reactions
  N-Acetyl-L-glutamate => N-Acetyl-L-glutamate 5-phosphate. ATP + N-Acetyl-L-glutamate <=> ADP + N-Acetyl-L-glutamate 5-phosphate (R02649, EC 2.7.2.8). Catalysed by acetylglutamate kinase: argB (Q0N40_04500).
  N-Acetyl-L-glutamate 5-phosphate => N-Acetyl-L-glutamate 5-semialdehyde. N-Acetyl-L-glutamate 5-semialdehyde + Orthophosphate + NADP+ <=> N-Acetyl-L-glutamate 5-phosphate + NADPH + H+ (R03443, EC 1.2.1.38). Catalysed by N-acetyl-gamma-glutamyl-phosphate reductase: argC (Q0N40_04490).
  L-Glutamate <=> Ammonia. L-Glutamate + NADP+ + H2O <=> 2-Oxoglutarate + Ammonia + NADPH + H+ (R00248, EC 1.4.1.4). Catalysed by glutamate dehydrogenase (NADP+): gdhA (Q0N40_03320).
  L-Arginine <=> L-Citrulline. L-Arginine + H2O <=> L-Citrulline + Ammonia (R00552, EC 3.5.3.6). Catalysed by arginine deiminase: arcA (Q0N40_09205).
  L-Glutamine => Ammonia. L-Glutamine + H2O <=> L-Glutamate + Ammonia (R00256, EC 3.5.1.2, 6.3.5.5). Catalysed by carbamoyl-phosphate synthase large subunit: carB; carbamoyl-phosphate synthase small subunit: carA; phosphoribosylformylglycinamidine synthase subunit PurQ / glutaminase: purQ (Q0N40_01895).
  Urea => Ammonia + HCO3-. Urea + 2 H2O <=> HCO3- + 2 Ammonia (R13420, EC 3.5.1.5). Catalysed by urease subunit alpha: ureC (Q0N40_04340).
  2-Oxoglutarate => L-Glutamate. L-Alanine + 2-Oxoglutarate <=> Pyruvate + L-Glutamate (R00258, EC 2.6.1.2). Catalysed by alanine-synthesizing transaminase: Q0N40_01345.

This pathway is Arginine biosynthesis - Corynebacterium pseudokroppenstedtii.
KEGG pathway cpsk00220
Class: Metabolism > Amino acid metabolism

Modules complete in this genome
  Ornithine biosynthesis, glutamate => ornithine (M00028)
